Pathway: Glycerolipid metabolism - Trueperella pyogenes TP6375
KEGG pathway tpy00561
Organism: Trueperella pyogenes TP6375 (Prokaryotes > Bacteria > Actinomycetota > Trueperella)
Genes are placed on KEGG's reference pathway by orthology. The organism may not use every step.
Class: Metabolism > Lipid metabolism

Reactions
- 1-Acyl-sn-glycerol 3-phosphate => Phosphatidate. Phosphatidate + CoA <=> 1-Acyl-sn-glycerol 3-phosphate + Acyl-CoA (R02241, EC 2.3.1.51). Catalysed by 1-acyl-sn-glycerol-3-phosphate acyltransferase: CQ11_06345.
- sn-Glycerol 3-phosphate => Glycerol. sn-Glycerol 3-phosphate + H2O <=> Glycerol + Orthophosphate (R00841, EC 3.1.3.21). Catalysed by glycerol-1-phosphatase: CQ11_00025.
- Glycerol => sn-Glycerol 3-phosphate. ATP + Glycerol <=> ADP + sn-Glycerol 3-phosphate (R00847, EC 2.7.1.30). Catalysed by glycerol kinase: glpK (CQ11_09795).
- 1,2-Diacyl-sn-glycerol => Phosphatidate. ATP + 1,2-Diacyl-sn-glycerol <=> ADP + Phosphatidate (R02240, EC 2.7.1.107). Catalysed by diacylglycerol kinase (ATP): CQ11_00555.
- Digalactosyl-diacylglycerol => 1,2-Diacyl-3-beta-D-galactosyl-sn-glycerol. Digalactosyl-diacylglycerol + H2O <=> 1,2-Diacyl-3-beta-D-galactosyl-sn-glycerol + D-Galactose (R04470, EC 3.2.1.22). Catalysed by alpha-galactosidase: CQ11_07975.
- Glycerone => Glycerone phosphate. Phosphoenolpyruvate + Glycerone <=> Pyruvate + Glycerone phosphate (R01012, EC 2.7.1.121). Catalysed by phosphoenolpyruvate---glycerone phosphotransferase subunit DhaK: CQ11_06550, CQ11_09760; phosphoenolpyruvate---glycerone phosphotransferase subunit DhaL: CQ11_06545, CQ11_09755.
